A KEGG organism pathway
Organism: Methylococcus sp. EFPC2 (Prokaryotes > Bacteria > other Gammaproteobacteria > Methylococcus)
Genes are placed on KEGG's reference pathway by orthology. The organism may not use every step.
Only part of this genome's gene assignments is listed here.

Reactions
UDP-N-acetyl-alpha-D-glucosamine => UDP-N-acetyl-3-(1-carboxyvinyl)-D-glucosamine. Phosphoenolpyruvate + UDP-N-acetyl-alpha-D-glucosamine <=> UDP-N-acetyl-3-(1-carboxyvinyl)-D-glucosamine + Orthophosphate (R00660, EC 2.5.1.7). Catalysed by UDP-N-acetylglucosamine 1-carboxyvinyltransferase: murA (JWZ97_07985).
UDP-N-acetyl-3-(1-carboxyvinyl)-D-glucosamine => UDP-N-acetylmuramate. UDP-N-acetylmuramate + NAD+ <=> UDP-N-acetyl-3-(1-carboxyvinyl)-D-glucosamine + NADH + H+ (R03191, EC 1.3.1.98). Catalysed by UDP-N-acetylmuramate dehydrogenase: murB (JWZ97_11810).
UDP-N-acetylmuramate => UDP-N-acetylmuramoyl-L-alanine. ATP + UDP-N-acetylmuramate + L-Alanine <=> ADP + Orthophosphate + UDP-N-acetylmuramoyl-L-alanine (R03193, EC 6.3.2.8). Catalysed by UDP-N-acetylmuramate--alanine ligase: murC (JWZ97_11815).
MurAc(oyl-L-Ala-D-gamma-Glu-L-Lys-D-Ala-D-Ala)-diphospho-undecaprenol => Undecaprenyl-diphospho-N-acetylmuramoyl-(N-acetylglucosamine)-L-alanyl-gamma-D-glutamyl-L-lysyl-D-alanyl-D-alanine. MurAc(oyl-L-Ala-D-gamma-Glu-L-Lys-D-Ala-D-Ala)-diphospho-undecaprenol + UDP-N-acetyl-alpha-D-glucosamine <=> Undecaprenyl-diphospho-N-acetylmuramoyl-(N-acetylglucosamine)-L-alanyl-gamma-D-glutamyl-L-lysyl-D-alanyl-D-alanine + UDP (R05662, EC 2.4.1.227). Catalysed by UDP-N-acetylglucosamine--N-acetylmuramyl-(pentapeptide) pyrophosphoryl-undecaprenol N-acetylglucosamine transferase: murG (JWZ97_11820).
Undecaprenyl-diphospho-N-acetylmuramoyl-L-alanyl-D-glutamyl-meso-2,6-diaminopimeloyl-D-alanyl-D-alanine => Undecaprenyl-diphospho-N-acetylmuramoyl-(N-acetylglucosamine)-L-alanyl-D-glutamyl-meso-2,6-diaminopimeloyl-D-alanyl-D-alanine. Undecaprenyl-diphospho-N-acetylmuramoyl-L-alanyl-D-glutamyl-meso-2,6-diaminopimeloyl-D-alanyl-D-alanine + UDP-N-acetyl-alpha-D-glucosamine <=> Undecaprenyl-diphospho-N-acetylmuramoyl-(N-acetylglucosamine)-L-alanyl-D-glutamyl-meso-2,6-diaminopimeloyl-D-alanyl-D-alanine + UDP (R05032, EC 2.4.1.227). Catalysed by UDP-N-acetylglucosamine--N-acetylmuramyl-(pentapeptide) pyrophosphoryl-undecaprenol N-acetylglucosamine transferase: murG.
UDP-N-acetyl-3-(1-carboxyvinyl)-D-glucosamine => UDP-N-acetylmuramate. UDP-N-acetylmuramate + NADP+ <=> UDP-N-acetyl-3-(1-carboxyvinyl)-D-glucosamine + NADPH + H+ (R03192, EC 1.3.1.98). Catalysed by UDP-N-acetylmuramate dehydrogenase: murB.

Other genes on the map
ftsW (JWZ97_11825): peptidoglycan glycosyltransferase [K03588; EC 2.4.99.28]
mrcB (JWZ97_00920): penicillin-binding protein 1B [K05365; EC 2.4.99.28, 3.4.16.4]
mrdA (JWZ97_12940): penicillin-binding protein 2 [K05515; EC 3.4.16.4]
rodA (JWZ97_12935): peptidoglycan glycosyltransferase [K05837; EC 2.4.99.28]
JWZ97_12835: D-alanyl-D-alanine carboxypeptidase family protein [K07260; EC 3.4.17.14]

Name of this pathway: Peptidoglycan biosynthesis - Methylococcus sp. EFPC2
KEGG pathway meef00550
Class: Metabolism > Glycan biosynthesis and metabolism
